A KEGG organism pathway
Organism: Phaeoacremonium minimum (Eukaryotes > Fungi > Ascomycetes > Sordariomycetes)
Derived from the reference map by orthology, which does not show that the pathway is active here.

Reaction sequence 1:
(1) Acetyl-CoA + Oxaloacetate <=> Citrate. Citrate + CoA <=> Acetyl-CoA + H2O + Oxaloacetate (R00351, EC 2.3.3.1, 2.3.3.5). Catalysed by citrate synthase: UCRPA7_4447; 2-methylcitrate synthase: UCRPA7_4800.
(2) Citrate <=> cis-Aconitate. Citrate <=> cis-Aconitate + H2O (R01325, EC 4.2.1.3). Catalysed by aconitate hydratase: UCRPA7_1912.
(3) cis-Aconitate <=> Isocitrate. Isocitrate <=> cis-Aconitate + H2O (R01900, EC 4.2.1.3). Catalysed by aconitate hydratase: UCRPA7_1912.
(4) Isocitrate => Glyoxylate. Isocitrate <=> Succinate + Glyoxylate (R00479, EC 4.1.3.1). Catalysed by isocitrate/methylisocitrate lyase: UCRPA7_284, UCRPA7_4799, UCRPA7_5187, UCRPA7_5984.
(5) Acetyl-CoA + Glyoxylate <=> (S)-Malate. (S)-Malate + CoA <=> Acetyl-CoA + H2O + Glyoxylate (R00472, EC 2.3.3.9). Catalysed by malate synthase: UCRPA7_5415.
(6) (S)-Malate <=> Oxaloacetate. (S)-Malate + NAD+ <=> Oxaloacetate + NADH + H+ (R00342, EC 1.1.1.37). Catalysed by malate dehydrogenase: UCRPA7_1622, UCRPA7_711.

Reaction sequence 2 (genes listed for only part of it):
(1) D-Ribulose 1,5-bisphosphate => 2-Phosphoglycolate + 3-Phospho-D-glycerate. Reaction R03140. No gene is listed for this step.
(2) 2-Phosphoglycolate => Glycolate. Reaction R01334. No gene is listed for this step.
(3) Glycolate + Oxygen <=> Glyoxylate + Hydrogen peroxide (R00475, EC 1.1.3.15). Catalysed by (S)-2-hydroxy-acid oxidase: UCRPA7_3275, UCRPA7_6014, UCRPA7_7153.
(4) Hydrogen peroxide => Oxygen. 2 Hydrogen peroxide <=> Oxygen + 2 H2O (R00009, EC 1.11.1.6). Catalysed by catalase: UCRPA7_1740, UCRPA7_1984, UCRPA7_2258, UCRPA7_3564, UCRPA7_568, UCRPA7_6232, UCRPA7_7114.
(5) From the product of step 3: Glyoxylate + L-Glutamate => 2-Oxoglutarate + Glycine. Glycine + 2-Oxoglutarate <=> Glyoxylate + L-Glutamate (R00372, EC 2.6.1.44). Catalysed by alanine-glyoxylate transaminase / serine-glyoxylate transaminase / serine-pyruvate transaminase: UCRPA7_5087.
  Alternative to step 5: Glyoxylate => Glycine. L-Alanine + Glyoxylate <=> Pyruvate + Glycine (R00369, EC 2.6.1.44). Catalysed by alanine-glyoxylate transaminase / serine-glyoxylate transaminase / serine-pyruvate transaminase: UCRPA7_5087.
(6) Glycine => L-Serine. 5,10-Methylenetetrahydrofolate + Glycine + H2O <=> Tetrahydrofolate + L-Serine (R00945, EC 2.1.2.1). Catalysed by glycine hydroxymethyltransferase: UCRPA7_5014.
(7) L-Serine + Glyoxylate <=> Hydroxypyruvate + Glycine (R00588, EC 2.6.1.45). Catalysed by alanine-glyoxylate transaminase / serine-glyoxylate transaminase / serine-pyruvate transaminase: UCRPA7_5087.
(8) Hydroxypyruvate => D-Glycerate. D-Glycerate + NAD+ <=> Hydroxypyruvate + NADH + H+ (R01388, EC 1.1.1.26). Catalysed by glyoxylate reductase: UCRPA7_6291, UCRPA7_8663.
(9) D-Glycerate => 3-Phospho-D-glycerate. ATP + D-Glycerate <=> ADP + 3-Phospho-D-glycerate (R01514, EC 2.7.1.31). Catalysed by D-glycerate 3-kinase: UCRPA7_5564.
(10) From the product of step 7: Glycine => Ammonia. Glycine + Tetrahydrofolate + NAD+ <=> 5,10-Methylenetetrahydrofolate + Ammonia + CO2 + NADH + H+ (R01221, EC 1.4.1.27). Catalysed by glycine cleavage system P protein (glycine dehydrogenase): UCRPA7_4822; dihydrolipoyl dehydrogenase: UCRPA7_1946; glycine cleavage system T protein (aminomethyltransferase): UCRPA7_6718; glycine cleavage system H protein: UCRPA7_6979.

Further reactions:
  Acetyl-CoA => Acetoacetyl-CoA. 2 Acetyl-CoA <=> CoA + Acetoacetyl-CoA (R00238, EC 2.3.1.9). Catalysed by acetyl-CoA C-acetyltransferase: UCRPA7_1279, UCRPA7_2982, UCRPA7_3757.
  Oxalate => Formate. Oxalate <=> Formate + CO2 (R00522, EC 4.1.1.2). Catalysed by oxalate decarboxylase: UCRPA7_8163.
  Formate <=> CO2. Formate + NAD+ <=> H+ + CO2 + NADH (R00519, EC 1.17.1.9). Catalysed by formate dehydrogenase: UCRPA7_7840.
  Oxalate => Oxalyl-CoA. ATP + Oxalate + CoA <=> AMP + Diphosphate + Oxalyl-CoA (R01558, EC 6.2.1.8). Catalysed by oxalate---CoA ligase: UCRPA7_2591.
  Glycolate <=> Glyoxylate. Glycolate + NAD+ <=> Glyoxylate + NADH + H+ (R00717, EC 1.1.1.26). Catalysed by glyoxylate reductase: UCRPA7_6291, UCRPA7_8663.
  L-Glutamate => L-Glutamine. ATP + L-Glutamate + Ammonia <=> ADP + Orthophosphate + L-Glutamine (R00253, EC 6.3.1.2). Catalysed by glutamine synthetase: UCRPA7_1861, UCRPA7_2794.
  Acetate => Acetyl-CoA. ATP + Acetate + CoA <=> AMP + Diphosphate + Acetyl-CoA (R00235, EC 6.2.1.1). Catalysed by acetyl-CoA synthetase: UCRPA7_213.
  4-Hydroxy-2-oxoglutarate <=> Pyruvate + Glyoxylate (R00470, EC 4.1.3.16). Catalysed by 4-hydroxy-2-oxoglutarate aldolase: UCRPA7_1105, UCRPA7_1858, UCRPA7_4535, UCRPA7_6686, UCRPA7_7278, UCRPA7_729, UCRPA7_7973.
  N-Formylderivatives => Formate. Formamide + H2O <=> Formate + Ammonia (R00524, EC 3.5.1.49). Catalysed by formamidase: UCRPA7_2954.
  N-Formylderivatives => Formate. 10-Formyltetrahydrofolate + H2O <=> Formate + Tetrahydrofolate (R00944, EC 3.5.1.10). Catalysed by formyltetrahydrofolate deformylase: UCRPA7_431.
  N-Formylderivatives => Formate. L-Formylkynurenine + H2O <=> Formate + L-Kynurenine (R01959, EC 3.5.1.9). Catalysed by kynurenine formamidase: UCRPA7_1550.

This pathway is Glyoxylate and dicarboxylate metabolism - Phaeoacremonium minimum.
KEGG pathway tmn00630
Class: Metabolism > Carbohydrate metabolism

Modules complete in this genome:
  Glyoxylate cycle (M00012)
  Glycine cleavage system (M00621)
